A KEGG organism pathway
Organism: Flammeovirgaceae bacterium (Prokaryotes > Bacteria > Bacteroidota > unclassified Flammeovirgaceae)
Projected from a reference pathway through KEGG orthologs, so not all of it need apply to this organism.

[Reaction sequence 1]
(1) D-Glucose 1-phosphate => dTDP-glucose. dTTP + D-Glucose 1-phosphate <=> Diphosphate + dTDP-glucose (R02328, EC 2.7.7.24). Catalysed by glucose-1-phosphate thymidylyltransferase: D770_15235, D770_15695, D770_21675.
(2) dTDP-glucose => dTDP-4-oxo-6-deoxy-D-glucose. dTDP-glucose <=> dTDP-4-oxo-6-deoxy-D-glucose + H2O (R06513, EC 4.2.1.46). Catalysed by dTDP-glucose 4,6-dehydratase: D770_17345, D770_17355.
(3) dTDP-4-oxo-6-deoxy-D-glucose <=> dTDP-4-dehydro-beta-L-rhamnose (R06514, EC 5.1.3.13). Catalysed by dTDP-4-dehydrorhamnose 3,5-epimerase: D770_13400.
(4) dTDP-4-dehydro-beta-L-rhamnose => dTDP-L-rhamnose. dTDP-L-rhamnose + NADP+ <=> dTDP-4-dehydro-beta-L-rhamnose + NADPH + H+ (R02777, EC 1.1.1.133). Catalysed by dTDP-4-dehydrorhamnose reductase: D770_17890, D770_13090.

[Reaction sequence 2]
(1) UDP-N-acetyl-alpha-D-glucosamine => UDP-N-acetyl-2-amino-2-deoxy-D-glucuronate. UDP-N-acetyl-alpha-D-glucosamine + 2 NAD+ + H2O <=> UDP-N-acetyl-2-amino-2-deoxy-D-glucuronate + 2 NADH + 2 H+ (R00421, EC 1.1.1.136). Catalysed by UDP-N-acetyl-D-glucosamine/UDP-N-acetyl-D-galactosamine dehydrogenase: D770_24150.
(2) UDP-N-acetyl-2-amino-2-deoxy-D-glucuronate <=> UDP-N-acetyl-D-galactosaminuronic acid (R08706, EC 5.1.3.45). Catalysed by UDP-N-acetylglucosamine/UDP-N-acetyl-alpha-D-glucosaminouronate 4-epimerase: D770_00685.
(3) From the substrate of step 1: UDP-N-acetyl-alpha-D-glucosamine <=> UDP-N-acetyl-D-galactosamine (R00418, EC 5.1.3.7). Catalysed by UDP-N-acetylglucosamine/UDP-N-acetyl-alpha-D-glucosaminouronate 4-epimerase: D770_00685.
(4) UDP-N-acetyl-D-galactosamine => UDP-N-acetyl-D-galactosaminuronic acid. UDP-N-acetyl-D-galactosamine + 2 NAD+ + H2O <=> UDP-N-acetyl-D-galactosaminuronic acid + 2 NADH + 2 H+ (R06894, EC 1.1.1.-). Catalysed by UDP-N-acetyl-D-glucosamine/UDP-N-acetyl-D-galactosamine dehydrogenase: D770_24150.

[Reaction sequence 3]
(1) D-Fructose 6-phosphate => D-Mannose 6-phosphate. D-Mannose 6-phosphate <=> D-Fructose 6-phosphate (R00772, EC 5.3.1.8). Catalysed by mannose-6-phosphate isomerase: D770_06055, D770_23990.
(2) D-Mannose 6-phosphate <=> D-Mannose 1-phosphate (R01818, EC 5.4.2.8). Catalysed by phosphomannomutase: D770_17830.
(3) D-Mannose 1-phosphate <=> GDP-mannose. GTP + D-Mannose 1-phosphate <=> Diphosphate + GDP-mannose (R00885, EC 2.7.7.13). Catalysed by mannose-1-phosphate guanylyltransferase: D770_08340.
(4) GDP-mannose => GDP-4-dehydro-6-deoxy-D-mannose. GDP-mannose <=> GDP-4-dehydro-6-deoxy-D-mannose + H2O (R00888, EC 4.2.1.47). Catalysed by GDPmannose 4,6-dehydratase: D770_16685, D770_01785.
(5) GDP-4-dehydro-6-deoxy-D-mannose => GDP-4-amino-4,6-dideoxy-alpha-D-mannose. GDP-4-amino-4,6-dideoxy-alpha-D-mannose + 2-Oxoglutarate <=> GDP-4-dehydro-6-deoxy-D-mannose + L-Glutamate (R10460, EC 2.6.1.102). Catalysed by perosamine synthetase: D770_00720.

[Reaction sequence 4 (genes listed for only part of it)]
(1) UDP-N-acetyl-alpha-D-glucosamine => UDP-N-acetyl-2-amino-2-deoxy-D-glucuronate. Reaction R00421 (D770_24150), as in step 1 of reaction sequence 2.
(2) UDP-N-acetyl-2-amino-2-deoxy-D-glucuronate => UDP-2-acetamido-2-deoxy-alpha-D-ribo-hex-3-uluronate. UDP-N-acetyl-2-amino-2-deoxy-D-glucuronate + NAD+ <=> UDP-2-acetamido-2-deoxy-alpha-D-ribo-hex-3-uluronate + NADH + H+ (R10140, EC 1.1.1.335). Catalysed by UDP-N-acetyl-2-amino-2-deoxyglucuronate dehydrogenase: D770_17610; UDP-N-acetyl-2-amino-2-deoxyglucuronate dehydrogenase: D770_17580.
(3) UDP-2-acetamido-2-deoxy-alpha-D-ribo-hex-3-uluronate => UDP-2-acetamido-3-amino-2,3-dideoxy-alpha-D-glucuronate. UDP-2-acetamido-2-deoxy-alpha-D-ribo-hex-3-uluronate + L-Glutamate <=> UDP-2-acetamido-3-amino-2,3-dideoxy-alpha-D-glucuronate + 2-Oxoglutarate (R10141, EC 2.6.1.98). Catalysed by UDP-2-acetamido-2-deoxy-ribo-hexuluronate aminotransferase: D770_17600.
(4) UDP-2-acetamido-3-amino-2,3-dideoxy-alpha-D-glucuronate => UDP-2,3-diacetamido-2,3-dideoxy-alpha-D-glucuronate. Acetyl-CoA + UDP-2-acetamido-3-amino-2,3-dideoxy-alpha-D-glucuronate <=> CoA + UDP-2,3-diacetamido-2,3-dideoxy-alpha-D-glucuronate (R10100, EC 2.3.1.201). Catalysed by UDP-2-acetamido-3-amino-2,3-dideoxy-glucuronate N-acetyltransferase: D770_17605.
(5) UDP-2,3-diacetamido-2,3-dideoxy-alpha-D-glucuronate => UDP-2,3-diacetamido-2,3-dideoxy-alpha-D-mannuronate. Reaction R09600. No gene is listed for this step.

[Further reactions]
* UDP-glucose => UDP-glucuronate. UDP-glucose + H2O + 2 NAD+ <=> UDP-glucuronate + 2 NADH + 2 H+ (R00286, EC 1.1.1.22). Catalysed by UDPglucose 6-dehydrogenase: D770_17360.
* CDP-3,6-dideoxy-D-glucose <=> CDP-3,6-dideoxy-D-mannose (R04266, EC 5.1.3.10). Catalysed by CDP-paratose 2-epimerase: D770_00415.
* GDP-4-dehydro-6-deoxy-D-mannose => GDP-L-fucose. GDP-L-fucose + NADP+ <=> GDP-4-dehydro-6-deoxy-D-mannose + NADPH + H+ (R05692, EC 1.1.1.271). Catalysed by GDP-L-fucose synthase: D770_16680, D770_19795.
* D-Glucose 1-phosphate <=> UDP-glucose. UTP + D-Glucose 1-phosphate <=> Diphosphate + UDP-glucose (R00289, EC 2.7.7.9). Catalysed by UTP--glucose-1-phosphate uridylyltransferase: D770_10325.

[Other genes on the map]
* D770_17350: UDP-glucose-4-epimerase [K01784; EC 5.1.3.2]
* D770_17635: NAD-dependent epimerase/dehydratase [K01784; EC 5.1.3.2]
* D770_06270: ADP-glyceromanno-heptose 6-epimerase [K01784; EC 5.1.3.2]
* D770_13105: UDP-galactopyranose mutase [K01854; EC 5.4.99.9]

[Compounds on the reference map, across all species]
UDP-glucose; UDP-N-acetyl-alpha-D-glucosamine; UDP-alpha-D-galactose; D-Fructose 6-phosphate; GDP-mannose; D-Glucose 1-phosphate; CMP-N-acetylneuraminate; UDP-glucuronate; UDP-N-acetyl-D-galactosamine; N-Acetylneuraminate; D-Mannose 6-phosphate; GDP-L-fucose; CDP-glucose; UDP-D-galacturonate; D-Mannose 1-phosphate; N-Acetyl-D-mannosamine; dTDP-4-dehydro-beta-L-rhamnose; dTDP-glucose; UDP-N-acetyl-D-mannosamine; CDP-4-dehydro-6-deoxy-D-glucose; GDP-4-dehydro-6-deoxy-D-mannose; CDP-abequose; UDP-L-iduronate; GDP-6-deoxy-D-talose; GDP-6-deoxy-D-mannose; dTDP-6-deoxy-beta-L-talose; dTDP-L-rhamnose; CDP-3,6-dideoxy-D-glucose; CDP-3,6-dideoxy-D-mannose; UDP-alpha-D-galactofuranose; dTDP-4-amino-4,6-dideoxy-D-glucose; CDP-4-dehydro-3,6-dideoxy-D-glucose; dTDP-4-amino-4,6-dideoxy-D-galactose; N-Acetyl-alpha-D-glucosamine 1-phosphate; UDP-N-acetyl-2-amino-2-deoxy-D-glucuronate; UDP-2-acetamido-4-dehydro-2,6-dideoxyglucose; UDP-2-acetamido-4-amino-2,4,6-trideoxy-alpha-D-glucose; dTDP-4-acetamido-4,6-dideoxy-D-glucose; UDP-N-acetyl-D-mannosaminouronate; dTDP-D-fucose; dTDP-4-oxo-6-deoxy-D-glucose; dTDP-3-oxo-6-deoxy-D-glucose; dTDP-3-amino-3,6-dideoxy-D-glucose; UDP-N-acetyl-D-galactosaminuronic acid; CDP-4-dehydro-3,6-dideoxy-D-glucose epimer; CDP-ascarylose; UDP-2,3-diacetamido-2,3-dideoxy-alpha-D-glucuronate; UDP-2,3-diacetamido-2,3-dideoxy-alpha-D-mannuronate; UDP-2-acetamido-2,6-dideoxy-beta-L-arabino-hexos-4-ulose; dTDP-3-amino-3,6-dideoxy-alpha-D-galactopyranose; dTDP-3-dehydro-6-deoxy-alpha-D-galactopyranose; UDP-4-amino-4,6-dideoxy-N-acetyl-beta-L-altrosamine; UDP-2,4-bis(acetamido)-2,4,6-trideoxy-beta-L-altropyranose; 2,4-Bis(acetamido)-2,4,6-trideoxy-beta-L-altropyranose; Pseudaminic acid; CMP-pseudaminic acid; dTDP-3-acetamido-3,6-dideoxy-alpha-D-galactopyranose; UDP-2-acetamido-3-amino-2,3-dideoxy-alpha-D-glucuronate; UDP-2-acetamido-2-deoxy-alpha-D-ribo-hex-3-uluronate; dTDP-4-acetamido-4,6-dideoxy-alpha-D-galactose; GDP-4-dehydro-3,6-dideoxy-alpha-D-mannose; GDP-beta-L-colitose; GDP-4-amino-4,6-dideoxy-alpha-D-mannose; GDP-4-acetamido-4,6-dideoxy-alpha-D-mannose; dTDP-alpha-D-fucofuranose; UDP-2-acetamido-2,6-dideoxy-beta-L-talose; UDP-2-acetamido-2,6-dideoxy-beta-L-lyxo-4-hexulose; UDP-N-acetyl-beta-L-fucosamine; UDP-2-acetamido-2-deoxy-alpha-D-galacturonamide; UDP-2,3-dideoxy-2-acetamido-3-acetamidino-alpha-D-mannuronic acid; UDP-2-acetamido-4-(D-alanylamino)-2,4,6-trideoxy-alpha-D-glucopyranose; UDP-2-acetamido-4-(D-alanylamino)-2,4,6-trideoxy-alpha-D-mannopyranose; 2-Acetamido-4-(D-alanylamino)-2,4,6-trideoxy-D-mannopyranose; 5-N-Acetyl-7-N-(D-alanyl)-legionaminic acid; CMP-5-N-acetyl-7-N-(D-alanyl)-legionaminic acid; UDP-2,4-diacetamido-2,4,6-trideoxy-beta-L-idose; UDP-2,4-diacetamido-2,4,6-trideoxy-beta-L-gulose; 2,4-Diacetamido-2,4,6-trideoxy-beta-L-gulose; 5,7-Diacetamido-3,5,7,9-tetradeoxy-L-glycero-D-galacto-non-2-ulosonic acid; CMP-5,7-diacetamido-3,5,7,9-tetradeoxy-L-glycero-D-galacto-non-2-ulosonic acid; dTDP-3-acetamido-3,6-dideoxy-alpha-D-glucose; UDP-2-acetamido-2,6-dideoxy-beta-L-mannose; UDP-2-acetamido-2,6-dideoxy-beta-L-glucose; UDP-2-acetamido-2,6-dideoxy-alpha-D-galactose; UDP-2-acetamido-2,6-dideoxy-alpha-D-glucose; UDP-2,6-dideoxy-2-acetamidino-beta-L-galactose; UDP-4-amino-4,6-dideoxy-N-acetyl-beta-L-idosamine; GDP-N-formyl-alpha-D-perosamine; UDP-2-acetamido-4-amino-2,4,6-trideoxy-D-galactose; UDP-2-acetamido-2-deoxy-L-altruronic acid

Name of this pathway: O-Antigen nucleotide sugar biosynthesis - Flammeovirgaceae bacterium
KEGG pathway fbt00541
Class: Metabolism > Glycan biosynthesis and metabolism

The O-antigen is a repetitive glycan polymer with a repeat unit of two to six sugar residues, and comprises the outermost and immunogenic domain of the lipopolysaccharide (map00540). Most of the sugar residues are derived from nucleotide sugars and the genes for their biosynthesis seem to be well conserved among Gram-negative bacterial species. They include UDP-sugars synthesized from Glc-1P via UDP-Glc or from GlcNAc-1P via UDP-GlcNAc, GDP-sugars synthesized from Fru-6P via GDP-Man, and dTDP-sugars and CDP-sugars synthesized from Glc-1P via dTDP-Glc and CDP-Glc, respectively. CMP-sugars are also synthesized from UDP-GlcNAc. The O-antigen nucleotide sugar biosynthesis genes often form gene clusters with glycosyltransferase genes and other processing genes such as for translocation and polymerization.

[Modules complete in this genome]
* CMP-KDO biosynthesis, ribulose-5P => CMP-KDO (M00063)
* ADP-LDmanHep biosynthesis, sedoheptulose-7P => ADP-LDmanHep (M00064)
* dTDP-L-Rha biosynthesis, Glc-1P => dTDP-L-Rha (M00793)
* GDP-L-Fuc biosynthesis, GDP-Man => GDP-L-Fuc (M01016)
* UDP-GalNAcA biosynthesis, UDP-GlcNAc => UDP-GalNAcA (M01036)
* GDP-D-Rha4N biosynthesis, Fru-6P => GDP-D-Rha4N (M01006)

[Related pathways]
* Amino sugar and nucleotide sugar metabolism
